Aromatic amino acid biosynthesis in Dehalococcoides mccartyi 195

Genome GCF_000011905.1 (Chloroflexota); 18 of 23 orthologous groups present.

- AroGA, 3-deoxy-D-arabino-heptulosonate 7-phosphate (DAHP) synthase (COG2876; EC 2.5.1.54): DET_RS02535 (WP_010936245.1, 351 aa), DET_RS07625 (WP_010937163.1, 340 aa)
- AroB, 3-dehydroquinate synthetase (COG0337; EC 4.2.3.4): DET_RS02205 (WP_010936178.1, 364 aa), DET_RS02530 (WP_010936244.1, 359 aa)
- AroD, 3-dehydroquinate dehydratase (COG0710; EC 4.2.1.10): DET_RS02525 (WP_010936243.1, 222 aa)
- AroE, Shikimate 5-dehydrogenase (COG0169; EC 1.1.1.25): DET_RS02520 (WP_010936242.1, 286 aa)
- AroK, Shikimate kinase (COG0703; EC 2.7.1.71): DET_RS02515 (WP_010936241.1, 176 aa)
- AroA, 5-enolpyruvylshikimate-3-phosphate synthase (COG0128; EC 2.5.1.19): DET_RS02510 (WP_010936240.1, 420 aa)
- AroC, Chorismate synthase (COG0082; EC 4.2.3.5): DET_RS02505 (WP_010936239.1, 364 aa)
- PheA, Chorismate mutase (COG1605; EC 5.4.99.5): DET_RS02500 (WP_010936238.1, 358 aa)
- PheA2, Prephenate dehydratase (COG0077; EC 4.2.1.51): DET_RS02500 (WP_010936238.1, 358 aa), DET_RS07920 (WP_010937222.1, 276 aa)
- TyrA, Prephenate dehydrogenase (COG0287; EC 1.3.1.12): DET_RS02495 (WP_010936237.1, 287 aa)
- TrpE, Anthranilate/para-aminobenzoate synthases component I (COG0147): DET_RS07600 (WP_010937158.1, 485 aa)
- PabA, Anthranilate/para-aminobenzoate synthase component II (glutamine amidotransferase) (COG0512): DET_RS07605 (WP_010937159.1, 196 aa)
- TrpD, Anthranilate phosphoribosyltransferase glycosyltransferase domain (COG0547; EC 2.4.2.18): DET_RS00730 (WP_010935931.1, 374 aa), DET_RS07610 (WP_010937160.1, 341 aa)
- TrpF, Phosphoribosylanthranilate isomerase (COG0135; EC 5.3.1.24): DET_RS07620 (WP_010937162.1, 219 aa)
- TrpC, Indole-3-glycerol phosphate synthase (COG0134; EC 4.1.1.48): DET_RS07615 (WP_010937161.1, 259 aa)
- TrpA, Tryptophan synthase alpha chain (COG0159; EC 4.2.1.20): DET_RS07635 (WP_010937165.1, 255 aa)
- TrpB, Tryptophan synthase beta chain (COG0133; EC 4.2.1.20): DET_RS07630 (WP_010937164.1, 399 aa)
- TrpB2, Predicted alternative tryptophan synthase beta-subunit (paralog of TrpB) (COG1350; EC 4.2.1.20): DET_RS05355 (WP_010936730.1, 454 aa)
Not found in this genome: AroG1 (COG0722), AroG2 (COG3200), AroQ (COG0757), AroK2 (COG1685), AroH (COG4401)
